A KEGG organism pathway
Organism: Methylocystis bryophila (Prokaryotes > Bacteria > Alphaproteobacteria > Methylocystis)
Derived from the reference map by orthology, which does not show that the pathway is active here.

Reaction sequence 1 (genes listed for only part of it)
Step 1: Uroporphyrinogen III => Precorrin 2. 2 S-Adenosyl-L-methionine + Uroporphyrinogen III <=> 2 S-Adenosyl-L-homocysteine + Precorrin 2 (R03194, EC 2.1.1.107). Catalysed by uroporphyrin-III C-methyltransferase / precorrin-2 dehydrogenase / sirohydrochlorin ferrochelatase: B1812_08875.
Step 2: Precorrin 2 => Sirohydrochlorin. Precorrin 2 + NAD+ <=> Sirohydrochlorin + NADH + H+ (R03947, EC 1.3.1.76). Catalysed by uroporphyrin-III C-methyltransferase / precorrin-2 dehydrogenase / sirohydrochlorin ferrochelatase: B1812_08875.
Step 3: Sirohydrochlorin => Cobalt-sirohydrochlorin. Reaction R05807. No gene is listed for this step.
Step 4: Cobalt-sirohydrochlorin => Cobalt-factor III. Cobalt-sirohydrochlorin + S-Adenosyl-L-methionine <=> Cobalt-factor III + S-Adenosyl-L-homocysteine (R05808, EC 2.1.1.151). Catalysed by precorrin-2/cobalt-factor-2 C20-methyltransferase: B1812_19500.
Step 5: Cobalt-factor III => Cobalt-precorrin 4. S-Adenosyl-L-methionine + Cobalt-factor III + Reduced acceptor <=> S-Adenosyl-L-homocysteine + Cobalt-precorrin 4 + Acceptor (R11580, EC 2.1.1.272). Catalysed by precorrin-3B C17-methyltransferase / cobalt-factor III methyltransferase: B1812_19505.
Step 6: Cobalt-precorrin 4 => Cobalt-precorrin 5A. Cobalt-precorrin 4 + S-Adenosyl-L-methionine <=> Cobalt-precorrin 5A + S-Adenosyl-L-homocysteine (R05810, EC 2.1.1.271). Catalysed by precorrin-4/cobalt-precorrin-4 C11-methyltransferase: B1812_19520.
Step 7: Cobalt-precorrin 5A => Cobalt-precorrin 5B. Cobalt-precorrin 5A + H2O <=> Cobalt-precorrin 5B + Acetaldehyde (R07772, EC 3.7.1.12). Catalysed by cobalt-precorrin 5A hydrolase: B1812_19515.
Step 8: Cobalt-precorrin 5B => Cobalt-precorrin 6. Cobalt-precorrin 5B + S-Adenosyl-L-methionine <=> Cobalt-precorrin 6 + S-Adenosyl-L-homocysteine (R07773, EC 2.1.1.195). Catalysed by cobalt-precorrin-5B (C1)-methyltransferase: B1812_05380.
Step 9: Cobalt-precorrin 6 => Cobalt-dihydro-precorrin 6. Cobalt-precorrin 6 + NADH + H+ <=> Cobalt-dihydro-precorrin 6 + NAD+ (R05812, EC 1.3.1.106). Catalysed by precorrin-6A/cobalt-precorrin-6A reductase: B1812_02965.
Step 10: Cobalt-dihydro-precorrin 6 => Cobalt-precorrin 7. Cobalt-dihydro-precorrin 6 + S-Adenosyl-L-methionine <=> Cobalt-precorrin 7 + S-Adenosyl-L-homocysteine + CO2 (R07774, EC 2.1.1.196). Catalysed by precorrin-6B C5,15-methyltransferase / cobalt-precorrin-6B C5,C15-methyltransferase: B1812_19510.
Step 11: Cobalt-precorrin 7 => Cobalt-precorrin 8. Cobalt-precorrin 7 + S-Adenosyl-L-methionine <=> Cobalt-precorrin 8 + S-Adenosyl-L-homocysteine (R07775, EC 2.1.1.289). Catalysed by precorrin-6B C5,15-methyltransferase / cobalt-precorrin-6B C5,C15-methyltransferase: B1812_19510.
Step 12: Cobalt-precorrin 8 <=> Cobyrinate (R05814, EC 5.4.99.60). Catalysed by precorrin-8X/cobalt-precorrin-8 methylmutase: cobH (B1812_19495).
Step 13: Cobyrinate => Cob(II)yrinate a,c diamide. Cobyrinate + 2 L-Glutamine + 2 ATP + 2 H2O <=> Cob(II)yrinate a,c diamide + 2 L-Glutamate + 2 ADP + 2 Orthophosphate (R05815, EC 6.3.5.11). Catalysed by cobyrinic acid a,c-diamide synthase: B1812_05240.

Reaction sequence 2
Step 1: Uroporphyrinogen III => Precorrin 2. Reaction R03194 (B1812_08875), as in step 1 of reaction sequence 1.
Step 2: Precorrin 2 => Precorrin 3A. S-Adenosyl-L-methionine + Precorrin 2 <=> S-Adenosyl-L-homocysteine + Precorrin 3A + H+ (R03948, EC 2.1.1.130). Catalysed by precorrin-2/cobalt-factor-2 C20-methyltransferase: B1812_19500.
Step 3: Precorrin 3A => Precorrin 3B. Precorrin 3A + Oxygen + NADH + H+ <=> Precorrin 3B + NAD+ + H2O (R05217, EC 1.14.13.83). Catalysed by precorrin-3B synthase: B1812_19490.
Step 4: Precorrin 3B => Precorrin 4. S-Adenosyl-L-methionine + Precorrin 3B <=> S-Adenosyl-L-homocysteine + Precorrin 4 (R05180, EC 2.1.1.131). Catalysed by precorrin-3B C17-methyltransferase / cobalt-factor III methyltransferase: B1812_19505.
Step 5: Precorrin 4 => Precorrin 5. S-Adenosyl-L-methionine + Precorrin 4 <=> S-Adenosyl-L-homocysteine + Precorrin 5 (R05181, EC 2.1.1.133). Catalysed by precorrin-4/cobalt-precorrin-4 C11-methyltransferase: B1812_19520.
Step 6: Precorrin 5 => Precorrin 6X. Precorrin 6X + Acetate + S-Adenosyl-L-homocysteine <=> Precorrin 5 + S-Adenosyl-L-methionine + H2O (R05219, EC 2.1.1.152). Catalysed by precorrin-6A synthase: B1812_16085.
Step 7: Precorrin 6X => Precorrin 6Y. Precorrin 6Y + NADP+ <=> Precorrin 6X + NADPH + H+ (R05150, EC 1.3.1.54). Catalysed by precorrin-6A/cobalt-precorrin-6A reductase: B1812_02965.
Step 8: Precorrin 6Y => Precorrin 8X. 2 S-Adenosyl-L-methionine + Precorrin 6Y <=> 2 S-Adenosyl-L-homocysteine + Precorrin 8X + CO2 (R05149, EC 2.1.1.132). Catalysed by precorrin-6B C5,15-methyltransferase / cobalt-precorrin-6B C5,C15-methyltransferase: B1812_19510.
Step 9: Precorrin 8X <=> Hydrogenobyrinate (R05177, EC 5.4.99.61). Catalysed by precorrin-8X/cobalt-precorrin-8 methylmutase: cobH.
Step 10: Hydrogenobyrinate => Hydrogenobyrinate a,c diamide. Hydrogenobyrinate + 2 L-Glutamine + 2 ATP + 2 H2O <=> Hydrogenobyrinate a,c diamide + 2 Orthophosphate + 2 L-Glutamate + 2 ADP (R05224, EC 6.3.5.9). Catalysed by cobyrinic acid a,c-diamide synthase: B1812_05240.
Step 11: Hydrogenobyrinate a,c diamide => Cob(II)yrinate a,c diamide. Hydrogenobyrinate a,c diamide + Cobalt ion + ATP + H2O <=> Cob(II)yrinate a,c diamide + Orthophosphate + ADP + H+ (R05227, EC 6.6.1.2). Catalysed by cobaltochelatase CobN: B1812_19485; cobaltochelatase CobS: B1812_13590.

Reaction sequence 3 (genes listed for only part of it)
Step 1: L-Glutamate => L-Glutamyl-tRNA(Glu). tRNA(Glu) + L-Glutamate + ATP <=> L-Glutamyl-tRNA(Glu) + Diphosphate + AMP (R05578, EC 6.1.1.17). Catalysed by glutamyl-tRNA synthetase: B1812_11625, B1812_12675.
Step 2: L-Glutamyl-tRNA(Glu) => (S)-4-Amino-5-oxopentanoate. Reaction R04109. No gene is listed for this step.
Step 3: (S)-4-Amino-5-oxopentanoate => 5-Aminolevulinate. 5-Aminolevulinate <=> (S)-4-Amino-5-oxopentanoate (R02272, EC 5.4.3.8). Catalysed by glutamate-1-semialdehyde 2,1-aminomutase: B1812_16215.
Step 4: 5-Aminolevulinate => Porphobilinogen. 2 5-Aminolevulinate <=> Porphobilinogen + 2 H2O (R00036, EC 4.2.1.24). Catalysed by porphobilinogen synthase: B1812_17825.
Step 5: Porphobilinogen => Hydroxymethylbilane. 4 Porphobilinogen + H2O <=> Hydroxymethylbilane + 4 Ammonia (R00084, EC 2.5.1.61). Catalysed by hydroxymethylbilane synthase: B1812_05030.
Step 6: Hydroxymethylbilane => Uroporphyrinogen III. Hydroxymethylbilane <=> Uroporphyrinogen III + H2O (R03165, EC 4.2.1.75). Catalysed by uroporphyrinogen-III synthase: B1812_05025.
Step 7: Uroporphyrinogen III => Coproporphyrinogen III. Uroporphyrinogen III <=> Coproporphyrinogen III + 4 CO2 (R03197, EC 4.1.1.37). Catalysed by uroporphyrinogen decarboxylase: B1812_09865.
Step 8: Coproporphyrinogen III => Protoporphyrinogen IX. Coproporphyrinogen III + 2 S-Adenosyl-L-methionine <=> Protoporphyrinogen IX + 2 CO2 + 2 L-Methionine + 2 5'-Deoxyadenosine (R06895, EC 1.3.98.3). Catalysed by oxygen-independent coproporphyrinogen III oxidase: B1812_02835.
Step 9: Protoporphyrinogen IX => Protoporphyrin. Protoporphyrinogen IX + 3 Quinone <=> Protoporphyrin + 3 Hydroquinone (R09489, EC 1.3.5.3). Catalysed by menaquinone-dependent protoporphyrinogen oxidase: B1812_15740. Alternatively: Protoporphyrinogen IX + 3 Acceptor <=> Protoporphyrin + 3 Reduced acceptor (R12605, EC 1.3.99.-). Catalysed by protoporphyrinogen IX oxidase: B1812_09860.
Step 10: Protoporphyrin => Heme. Protoporphyrin + Fe2+ <=> Heme + 2 H+ (R00310, EC 4.98.1.1). Catalysed by protoporphyrin/coproporphyrin ferrochelatase: B1812_13955.

Reaction sequence 4 (genes listed for only part of it)
Step 1: Cob(II)yrinate a,c diamide => Adenosyl cobyrinate a,c diamide. 2 ATP + 2 Cob(II)yrinate a,c diamide + [Reduced NADPH---hemoprotein reductase] <=> 2 Triphosphate + 2 Adenosyl cobyrinate a,c diamide + [Oxidized NADPH---hemoprotein reductase] (R12184, EC 2.5.1.17). Catalysed by cob(I)alamin adenosyltransferase: B1812_04855, B1812_05600; cob(I)alamin adenosyltransferase: B1812_03405.
Step 2: Adenosyl cobyrinate a,c diamide => Adenosyl cobyrinate hexaamide. Adenosyl cobyrinate a,c diamide + 4 L-Glutamine + 4 ATP + 4 H2O <=> Adenosyl cobyrinate hexaamide + 4 L-Glutamate + 4 Orthophosphate + 4 ADP (R05225, EC 6.3.5.10). Catalysed by adenosylcobyric acid synthase: B1812_02970.
Step 3: Adenosyl cobyrinate hexaamide => Adenosyl cobinamide. ATP + Adenosyl cobyrinate hexaamide + (R)-1-Aminopropan-2-ol <=> ADP + Orthophosphate + Adenosyl cobinamide (R07302, EC 6.3.1.10). Catalysed by cobalamin biosynthesis protein CobC: B1812_02975; adenosylcobinamide-phosphate synthase: B1812_03770.
Step 4: Adenosyl cobinamide => Adenosyl cobinamide phosphate. Adenosyl cobinamide + ATP <=> Adenosyl cobinamide phosphate + ADP (R05221, EC 2.7.1.156). Catalysed by adenosylcobinamide kinase / adenosylcobinamide-phosphate guanylyltransferase: B1812_05385. Alternatively: Adenosyl cobinamide + GTP <=> Adenosyl cobinamide phosphate + GDP (R06558, EC 2.7.1.156). Catalysed by adenosylcobinamide kinase / adenosylcobinamide-phosphate guanylyltransferase: B1812_05385.
- Alternative to steps 3-4: Adenosyl cobyrinate hexaamide => Adenosyl cobinamide phosphate. Adenosyl cobyrinate hexaamide + D-1-Aminopropan-2-ol O-phosphate + ATP <=> Adenosyl cobinamide phosphate + ADP + Orthophosphate (R06529, EC 6.3.1.10). Catalysed by cobalamin biosynthesis protein CobC: B1812_02975; adenosylcobinamide-phosphate synthase: B1812_03770.
Step 5: Adenosyl cobinamide phosphate => Adenosine-GDP-cobinamide. Adenosyl cobinamide phosphate + GTP <=> Adenosine-GDP-cobinamide + Diphosphate (R05222, EC 2.7.7.62). Catalysed by adenosylcobinamide kinase / adenosylcobinamide-phosphate guanylyltransferase: B1812_05385.
Step 6: New starting compound: Dimethylbenzimidazole => N1-(5-Phospho-alpha-D-ribosyl)-5,6-dimethylbenzimidazole. Nicotinate D-ribonucleotide + Dimethylbenzimidazole <=> Nicotinate + N1-(5-Phospho-alpha-D-ribosyl)-5,6-dimethylbenzimidazole + H+ (R04148, EC 2.4.2.21). Catalysed by nicotinate-nucleotide--dimethylbenzimidazole phosphoribosyltransferase: B1812_04955.
Step 7: N1-(5-Phospho-alpha-D-ribosyl)-5,6-dimethylbenzimidazole => alpha-Ribazole. Reaction R04594. No gene is listed for this step.
Step 8: Adenosine-GDP-cobinamide + alpha-Ribazole => Cobamide coenzyme. Cobamide coenzyme + GMP <=> Adenosine-GDP-cobinamide + alpha-Ribazole (R05223, EC 2.7.8.26). Catalysed by adenosylcobinamide-GDP ribazoletransferase: B1812_14575.

Further reactions
- Coproporphyrin III => Fe-coproporphyrin III. Fe-coproporphyrin III + 2 H+ <=> Coproporphyrin III + Fe2+ (R11329, EC 4.99.1.9). Catalysed by protoporphyrin/coproporphyrin ferrochelatase: B1812_13955.
- Glycine => 5-Aminolevulinate. Succinyl-CoA + Glycine <=> 5-Aminolevulinate + CoA + CO2 (R00830, EC 2.3.1.37). Catalysed by 5-aminolevulinate synthase: B1812_05585, B1812_20730.
- Sirohydrochlorin => Siroheme. Siroheme + 2 H+ <=> Fe2+ + Sirohydrochlorin (R02864, EC 4.99.1.4). Catalysed by uroporphyrin-III C-methyltransferase / precorrin-2 dehydrogenase / sirohydrochlorin ferrochelatase: B1812_08875.
- Cob(I)yrinate a,c diamide => Adenosyl cobyrinate a,c diamide. Cob(I)yrinate a,c diamide + ATP <=> Adenosyl cobyrinate a,c diamide + Triphosphate (R05220, EC 2.5.1.17). Catalysed by cob(I)alamin adenosyltransferase: B1812_04855, B1812_05600; cob(I)alamin adenosyltransferase: B1812_03405.
- Uroporphyrinogen I => Coproporphyrinogen I. Uroporphyrinogen I <=> Coproporphyrinogen I + 4 CO2 (R04972, EC 4.1.1.37). Catalysed by uroporphyrinogen decarboxylase: B1812_09865.
- Fe2+ => Fe3+. Oxygen + 4 Fe2+ + 4 H+ <=> 4 Fe3+ + 2 H2O (R00078, EC 1.16.3.1). Catalysed by bacterioferritin: B1812_07520, B1812_09110.
- Heme => Heme O. Heme + H2O + trans,trans-Farnesyl diphosphate <=> Heme O + Diphosphate (R07411, EC 2.5.1.141). Catalysed by heme o synthase: B1812_00105.
- Heme O => Heme A. Heme O + H2O + 2 Acceptor <=> Heme A + 2 Reduced acceptor (R07412, EC 1.17.99.9). Catalysed by heme a synthase: B1812_11635.
- Cob(I)alamin => Cobamide coenzyme. ATP + Cob(I)alamin <=> Triphosphate + Cobamide coenzyme (R01492, EC 2.5.1.17). Catalysed by cob(I)alamin adenosyltransferase: B1812_04855, B1812_05600; cob(I)alamin adenosyltransferase: B1812_03405.
- Cobinamide => Adenosyl cobinamide. ATP + Cobinamide <=> Triphosphate + Adenosyl cobinamide (R07268, EC 2.5.1.17). Catalysed by cob(I)alamin adenosyltransferase: B1812_04855, B1812_05600; cob(I)alamin adenosyltransferase: B1812_03405.

This pathway is Porphyrin metabolism - Methylocystis bryophila.
KEGG pathway mbry00860
Class: Metabolism > Metabolism of cofactors and vitamins

Porphyrins are a group of chemical compounds with the backbone ring structure consisting of four linked pyrrole units. Metal complexes of porphyrins, as well as those of corrinoids with the one-carbon shorter ring structure, play important biological roles. They include iron-containing heme, magnesium-containing chlorophyll, nickel-containing coenzyme F430 and cobalt-containing cobamide (such as vitamin B12 coenzyme) as shown in this map.
